Methane metabolism in Helicobacter labetoulli
Subsystem of 2315333.3 (emmamglass/ProbioticsAndWomensHealth), a genome-scale metabolic model of Helicobacter labetoulli. It holds 7 reactions and 7 genes.
The model file names no subsystems; reactions are grouped by the subsystem or pathway that their identifiers have in BiGG, VMH, KEGG or MetaCyc, so a group may be only a fragment of its pathway.
The model names genes by KEGG entries, such as hcp:HCN_0859. These are probably homologs, not this organism's own genes.

1. 5,10-methylenetetrahydromethanopterin:glycine hydroxymethyltransferase, EC 2.1.2.-, 2.1.2.1
   H4MPT + L-Serine <=> 5,10-Methylenetetrahydromethanopterin + H2O + Glycine  (cytosol)
   Genes: hcp:HCN_0859

2. L-glutamate:coenzyme gamma-F420-2 (ADP-forming), EC 6.3.2.32
   Coenzyme F420 + ATP + L-Glutamate => 5-O-({[(2S)-1-{[(1S)-1-carboxylato-4-{[(1S)-1-carboxylato-4-{[(1S)-1,3-dicarboxylatopropyl]amino}-4-oxobutyl]amino}-4-oxobutyl]amino}-1-oxopropan-2-yl]oxy}phosphinato)-1-deoxy-1-(8-hydroxy-2,4-dioxo-2H-pyrimido[4,5-b]quinolin-3-id-10(4H)-yl)-D-ribitol + ADP + Phosphate + H+  (cytosol)
   Genes: mma:MM_2347

3. Formate dehydrogenase (NADP+), EC 1.17.1.10, 1.2.1.43
   NADP + Formate => NADPH + CO2  (cytosol)
   Genes: geb:GM18_3695

4. carbon-monoxide,water:ferredoxin oxidoreductase, EC 1.2.7.4
   CO2 + 3 H+ + Reducedferredoxin <=> CO + H2O + Oxidizedferredoxin  (cytosol)
   Genes: byl:A4V09_14840

5. Hydrogen:Coenzyme F420 Oxidoreductase, EC 1.12.98.1
   H+ + Coenzyme F420 + H2 <=> Reduced coenzyme F420  (cytosol)
   Genes: mok:Metok_0179

6. Fructose-Bisphosphate Aldolase, Putative, EC 4.1.2.13
   Glycerone-phosphate + Glyceraldehyde3-phosphate <=> D-fructose-1,6-bisphosphate  (cytosol)
   Genes: hcp:HCN_1226

7. Fructose-1,6-Bisphosphatase, Putative / D-Fructose-1,6-Bisphosphate 1-Phosphohydrolase, Putative / Fbpase, Putative, EC 3.1.3.11
   D-fructose-1,6-bisphosphate + H2O <=> Phosphate + D-fructose-6-phosphate  (cytosol)
   Genes: hcp:HCN_0423